Biosynthesis of vancomycin group antibiotics - Actinacidiphila bryophytorum
KEGG pathway abry01055
Organism: Actinacidiphila bryophytorum (Prokaryotes > Bacteria > Actinomycetota > Actinacidiphila)
The steps and any description are KEGG's general ones. This genome's genes are matched to them by orthology.
Class: Metabolism > Metabolism of terpenoids and polyketides

## Reactions
  dTDP-glucose => dTDP-4-oxo-6-deoxy-D-glucose. dTDP-glucose <=> dTDP-4-oxo-6-deoxy-D-glucose + H2O (R06513, EC 4.2.1.46). Catalysed by dTDP-glucose 4,6-dehydratase: NYE86_02815, rfbB (NYE86_05280), rfbB (NYE86_15420), rfbB (NYE86_15990).
  dTDP-4-oxo-6-deoxy-D-glucose => dTDP-3,4-dioxo-2,6-dideoxy-D-glucose. dTDP-4-oxo-6-deoxy-D-glucose <=> dTDP-3,4-dioxo-2,6-dideoxy-D-glucose + H2O (R05518, EC 4.2.1.159). Catalysed by dTDP-4-dehydro-6-deoxy-alpha-D-glucopyranose 2,3-dehydratase: NYE86_15410, NYE86_16010.
  3,5-Dihydroxyphenylglyoxylate => 3,5-Dihydroxy-phenylglycine. 3,5-Dihydroxy-phenylglycine + 2-Oxoglutarate <=> 3,5-Dihydroxyphenylglyoxylate + L-Glutamate (R06634, EC 2.6.1.103). Catalysed by (S)-3,5-dihydroxyphenylglycine transaminase: NYE86_02915.
  L-Tyrosine + 4-Hydroxyphenylglyoxylate => 3-(4-Hydroxyphenyl)pyruvate + L-4-Hydroxyphenylglycine. 4-Hydroxyphenylglyoxylate + L-Tyrosine <=> L-4-Hydroxyphenylglycine + 3-(4-Hydroxyphenyl)pyruvate (R06626, EC 2.6.1.103). Catalysed by (S)-3,5-dihydroxyphenylglycine transaminase: NYE86_02915.
  3-(4-Hydroxyphenyl)pyruvate => (S)-4-Hydroxymandelate. 3-(4-Hydroxyphenyl)pyruvate + Oxygen <=> (S)-4-Hydroxymandelate + CO2 (R06632, EC 1.13.11.46). Catalysed by 4-hydroxymandelate synthase: hppD (NYE86_02870).
  (S)-4-Hydroxymandelate => 4-Hydroxyphenylglyoxylate. (S)-4-Hydroxymandelate + Oxygen <=> 4-Hydroxyphenylglyoxylate + Hydrogen peroxide (R06633, EC 1.1.3.46). Catalysed by 4-hydroxymandelate oxidase: NYE86_02910.

## Other genes on the map
  NYE86_16550: glycosyltransferase [K16444; EC 2.4.1.310]
  NYE86_34225: glycosyltransferase [K16444; EC 2.4.1.310]
